Pyrimidine salvage in Aphanizomenon flos-aquae DEX188

Genome GCA_017346855.1 (Cyanobacteriota); 4 of 11 orthologous groups present.

- SsnA, Cytosine deaminase (COG0402; EC 3.5.4.1): HEQ12_10415 (QSV67306.1, 466 aa)
- Upp, Uracil phosphoribosyltransferase (COG0035; EC 2.4.2.9): HEQ12_19250 (QSV68819.1, 217 aa)
- PyrR, Uracil phosphoribosyltransferase (COG2065; EC 2.4.2.9): HEQ12_16530 (QSV68355.1, 185 aa)
- Udk, Uridine kinase (COG0572; EC 2.7.1.48): HEQ12_08325 (QSV66952.1, 311 aa), HEQ12_10840 (QSV67380.1, 342 aa), HEQ12_13865 (QSV67888.1, 333 aa)
Not found in this genome: Cdd (COG0295), DeoA (COG0213), NrdB (COG0208), NrdA (COG0209), Tdk (COG1435), Udp (COG2820), URH1 (COG1957)
